Organism: Mus musculus (translated from human by orthology)

Regulation collected from pathway and interaction resources:
- E2f4 (Transcription factor E2F4) regulates transcription of [this gene product] [HTRIdb; PMID 17531812]
- Foxp3 (Forkhead box protein P3) regulates transcription of [this gene product] [HTRIdb; PMID 20554955]

Target: Mfsd6
Identifier: D3Z183